Monobactam biosynthesis - Frateuria edaphi
KEGG pathway fed00261
Organism: Frateuria edaphi (Prokaryotes > Bacteria > other Gammaproteobacteria > Frateuria)
Derived from the reference map by orthology, which does not show that the pathway is active here.
Class: Metabolism > Biosynthesis of other secondary metabolites

## Reactions
L-Aspartate => 4-Phospho-L-aspartate. ATP + L-Aspartate <=> ADP + 4-Phospho-L-aspartate (R00480, EC 2.7.2.4). Catalysed by bifunctional diaminopimelate decarboxylase / aspartate kinase: LQ772_02815.
Sulfate => Adenylyl sulfate. ATP + Sulfate <=> Diphosphate + Adenylyl sulfate (R00529, EC 2.7.7.4). Catalysed by bifunctional enzyme CysN/CysC: cysN (LQ772_01825), cysN (LQ772_13470); sulfate adenylyltransferase subunit 2: cysD (LQ772_01820), cysD (LQ772_13465); sulfate adenylyltransferase: sat (LQ772_09730).
Pyruvate + L-Aspartate 4-semialdehyde => (2S,4S)-4-Hydroxy-2,3,4,5-tetrahydrodipicolinate. L-Aspartate 4-semialdehyde + Pyruvate <=> (2S,4S)-4-Hydroxy-2,3,4,5-tetrahydrodipicolinate + H2O (R10147, EC 4.3.3.7). Catalysed by 4-hydroxy-tetrahydrodipicolinate synthase: dapA (LQ772_05980).
(2S,4S)-4-Hydroxy-2,3,4,5-tetrahydrodipicolinate => 2,3,4,5-Tetrahydrodipicolinate. 2,3,4,5-Tetrahydrodipicolinate + NAD+ + H2O <=> (2S,4S)-4-Hydroxy-2,3,4,5-tetrahydrodipicolinate + NADH + H+ (R04198, EC 1.17.1.8). Catalysed by 4-hydroxy-tetrahydrodipicolinate reductase: dapB (LQ772_07005), dapB (LQ772_08550).
(2S,4S)-4-Hydroxy-2,3,4,5-tetrahydrodipicolinate => 2,3,4,5-Tetrahydrodipicolinate. 2,3,4,5-Tetrahydrodipicolinate + NADP+ + H2O <=> (2S,4S)-4-Hydroxy-2,3,4,5-tetrahydrodipicolinate + NADPH + H+ (R04199, EC 1.17.1.8). Catalysed by 4-hydroxy-tetrahydrodipicolinate reductase: dapB.

## Other genes on the map
LQ772_06115: aspartate-semialdehyde dehydrogenase [K00133; EC 1.2.1.11]
